A KEGG organism pathway
Organism: Streptomyces lunaelactis (Prokaryotes > Bacteria > Actinomycetota > Streptomyces)
Genes are placed on KEGG's reference pathway by orthology. The organism may not use every step.

Genes
  SLUN_36955: DUF1211 domain-containing membrane protein [K24915]
  SLUN_28020: glucosylceramidase [K01201; EC 3.2.1.45]
  SLUN_15100: beta-N-acetylhexosaminidase [K12373; EC 3.2.1.52]
  SLUN_24690: beta-N-acetylglucosaminidase [K12373; EC 3.2.1.52]
  SLUN_13525: hyaluronidase [K01197; EC 3.2.1.35]

This pathway is Lysosome - Streptomyces lunaelactis.
KEGG pathway slk04142
Class: Cellular Processes > Transport and catabolism

Lysosomes are membrane-delimited organelles in animal cells serving as the cell's main digestive compartment to which all sorts of macromolecules are delivered for degradation. They contain more than 40 hydrolases in an acidic environment (pH of about 5). After synthesis in the ER, lysosomal enzymes are decorated with mannose-6-phosphate residues, which are recognized by mannose-6-phosphate receptors in the trans-Golgi network. They are packaged into clathrin-coated vesicles and are transported to late endosomes. Substances for digestion are acquired by the lysosomes via a series of processes including endocytosis, phagocytosis, and autophagy.
